A KEGG organism pathway
Organism: Dissulfurispira thermophila (Prokaryotes > Bacteria > Nitrospirota > Dissulfurispira)
Projected from a reference pathway through KEGG orthologs, so not all of it need apply to this organism.

Reactions
(Z)-But-2-ene-1,2,3-tricarboxylate <=> (2S,3R)-3-Hydroxybutane-1,2,3-tricarboxylate. (2S,3R)-3-Hydroxybutane-1,2,3-tricarboxylate <=> (Z)-But-2-ene-1,2,3-tricarboxylate + H2O (R04425, EC 4.2.1.99). Catalysed by aconitate hydratase A / 2-methylisocitrate dehydratase: JZK55_03260.
Propanoyl-CoA <=> Propionyladenylate. Propionyladenylate + CoA <=> AMP + Propanoyl-CoA (R00926, EC 6.2.1.1). Catalysed by acetyl-CoA synthetase: acsA (JZK55_01020).
Propionyladenylate <=> Propanoate. ATP + Propanoate <=> Diphosphate + Propionyladenylate (R01354, EC 6.2.1.1). Catalysed by acetyl-CoA synthetase: acsA.
Propanoate <=> Propanoyl-CoA. ATP + Propanoate + CoA <=> ADP + Orthophosphate + Propanoyl-CoA (R00920, EC 6.2.1.13). Catalysed by acetate---CoA ligase (ADP-forming) subunit alpha: JZK55_07110; acetate---CoA ligase (ADP-forming) subunit beta: JZK55_07140.
Propanoyl-CoA => 2-Oxobutanoate. 2 Oxidized ferredoxin + 2-Oxobutanoate + CoA <=> 2 Reduced ferredoxin + Propanoyl-CoA + CO2 + 2 H+ (R01199, EC 1.2.7.1). Catalysed by pyruvate ferredoxin oxidoreductase alpha subunit: JZK55_14090; pyruvate ferredoxin oxidoreductase beta subunit: JZK55_14080; pyruvate ferredoxin oxidoreductase delta subunit: JZK55_14100; pyruvate ferredoxin oxidoreductase gamma subunit: JZK55_14110.
Enzyme N6-(dihydrolipoyl)lysine => Enzyme N6-(lipoyl)lysine. Enzyme N6-(dihydrolipoyl)lysine + NAD+ <=> Enzyme N6-(lipoyl)lysine + NADH + H+ (R07618, EC 1.8.1.4). Catalysed by dihydrolipoyl dehydrogenase: JZK55_15380.
Acetyl-CoA => Malonyl-CoA. ATP + Acetyl-CoA + HCO3- <=> ADP + Orthophosphate + Malonyl-CoA (R00742, EC 6.4.1.2). Catalysed by acetyl-CoA carboxylase, biotin carboxylase subunit: accC1 (JZK55_21220); acetyl-CoA carboxylase carboxyl transferase subunit alpha: accA (JZK55_22820); acetyl-CoA carboxylase carboxyl transferase subunit beta: accD (JZK55_22330); acetyl-CoA carboxylase biotin carboxyl carrier protein: accB (JZK55_21230).

Compounds on the reference map, across all species
Acetyl-CoA; Succinate; Thiamin diphosphate; Malonyl-CoA; Succinyl-CoA; beta-Alanine; Propanoyl-CoA; 2-Oxobutanoate; Glycerone phosphate; Propanoate; (S)-Lactate; 3-Oxopropanoate; (S)-Lactaldehyde; Propanal; Acrylic acid; Methylglyoxal; Propane-1,2-diol; (S)-Methylmalonyl-CoA; Propynoate; Lactoyl-CoA; Propenoyl-CoA; 3-Hydroxypropanoate; (R)-Methylmalonyl-CoA; Methylmalonate; 2-Methylcitrate; beta-Alanyl-CoA; Propanoyl phosphate; (Z)-But-2-ene-1,2,3-tricarboxylate; (2S,3R)-3-Hydroxybutane-1,2,3-tricarboxylate; Hydroxyacetone; 3-Hydroxypropionyl-CoA; Propane-1-ol; Propionyladenylate; 2-Hydroxybutanoic acid; 3-Oxopropionyl-CoA; (S)-Methylmalonate semialdehyde; Enzyme N6-(lipoyl)lysine; Enzyme N6-(dihydrolipoyl)lysine; 2-(alpha-Hydroxypropyl)thiamine diphosphate; Enzyme N6-(S-propyldihydrolipoyl)lysine; 2-Methyl-trans-aconitate

The pathway described above: Propanoate metabolism - Dissulfurispira thermophila
KEGG pathway dtp00640
Class: Metabolism > Carbohydrate metabolism

Related pathways
Glycolysis / Gluconeogenesis; Citrate cycle (TCA cycle); Glycine, serine and threonine metabolism; Cysteine and methionine metabolism; Valine, leucine and isoleucine degradation; beta-Alanine metabolism; Pyruvate metabolism; C5-Branched dibasic acid metabolism; Pantothenate and CoA biosynthesis
